MapMan bin: External stimuli response > symbiont > symbiosis signalling pathway > CCaMK-IPD3 kinase complex
Species: Vaccinium macrocarpon
Database: MapMan bin assignment (PLAZA 5.0)
Identifier: 26.10.1.5
Parent bin: External stimuli response > symbiont > symbiosis signalling pathway
Child terms with annotated genes: External stimuli response > symbiont > symbiosis signalling pathway > CCaMK-IPD3 kinase complex > component CCaMK (1); External stimuli response > symbiont > symbiosis signalling pathway > CCaMK-IPD3 kinase complex > component IPD3/CYCLOPS (1)

External stimuli response > symbiont > symbiosis signalling pathway > CCaMK-IPD3 kinase complex > component CCaMK (1):
- vmacro13792

External stimuli response > symbiont > symbiosis signalling pathway > CCaMK-IPD3 kinase complex > component IPD3/CYCLOPS (1):
vmacro00062
